One subsystem of EMBL GEMs Mycobacterium lentiflavum CSUR P1491, a genome-scale metabolic model of Mycobacterium lentiflavum CSUR P1491: 74 reactions and 61 genes.
The model file names no subsystems; reactions are grouped by the subsystem or pathway that their identifiers have in BiGG, VMH, KEGG or MetaCyc, so a group may be only a fragment of its pathway.

1. Adenosine deaminase, EC 3.5.4.4
   Adenosine + H+ + H2O => Inosine + Ammonium  (cytosol)
   Genes: WP_090600659.1

2. Inosine hydrolase, EC 3.2.2.8
   H2O + Inosine => Hypoxanthine + D-Ribose  (cytosol)
   Genes: WP_090600610.1

3. Hypoxanthine dehydrogenase, EC 1.17.1.4
   H2O + Hypoxanthine + NAD+ => H+ + NADH + Xanthine  (cytosol)
   Genes: WP_090599274.1

4. Purine-nucleoside phosphorylase (Xanthosine), EC 2.4.2.1
   Phosphate + Xanthosine <=> Alpha-D-Ribose 1-phosphate + Xanthine  (cytosol)
   Genes: WP_090600670.1

5. Purine-nucleoside phosphorylase (Adenosine), EC 2.4.2.1
   Adenosine + Phosphate <=> Adenine + Alpha-D-Ribose 1-phosphate  (cytosol)
   Genes: WP_090600670.1

6. Adenine deaminase, EC 3.5.4.2
   Adenine + H+ + H2O => Hypoxanthine + Ammonium  (cytosol)
   Genes: WP_090604735.1

7. Hypoxanthine phosphoribosyltransferase (Hypoxanthine), EC 2.4.2.8
   Hypoxanthine + 5-Phospho-alpha-D-ribose 1-diphosphate => IMP + Diphosphate  (cytosol)
   Genes: WP_090607410.1

8. Purine-nucleoside phosphorylase (Inosine), EC 2.4.2.15
   Inosine + Phosphate <=> Hypoxanthine + Alpha-D-Ribose 1-phosphate  (cytosol)
   Genes: WP_090600670.1

9. Purine-nucleoside phosphorylase (Deoxyinosine), EC 2.4.2.4
   Deoxyinosine + Phosphate <=> 2-Deoxy-D-ribose 1-phosphate + Hypoxanthine  (cytosol)
   Genes: WP_090600670.1

10. Purine-nucleoside phosphorylase (Deoxyadenosine), EC 2.4.2.1
   Deoxyadenosine + Phosphate <=> 2-Deoxy-D-ribose 1-phosphate + Adenine  (cytosol)
   Genes: WP_090600670.1

11. Purine-nucleoside phosphorylase (Deoxyguanosine), EC 2.4.2.4
   Deoxyguanosine + Phosphate <=> 2-Deoxy-D-ribose 1-phosphate + Guanine  (cytosol)
   Genes: WP_090600670.1

12. Thymidine phosphorylase, EC 2.4.2.4
   Phosphate + Thymidine <=> 2-Deoxy-D-ribose 1-phosphate + Thymine  (cytosol)
   Genes: WP_090600658.1

13. Guanine deaminase, EC 3.5.4.3
   Guanine + H+ + H2O => Ammonium + Xanthine  (cytosol)
   Genes: WP_090603734.1

14. Xanthine dehydrogenase, EC 1.17.1.4
   H2O + NAD+ + Xanthine => H+ + NADH + Urate  (cytosol)
   Genes: WP_090599274.1

15. Purine-nucleoside phosphorylase (Guanosine), EC 2.4.2.15
   Guanosine + Phosphate <=> Guanine + Alpha-D-Ribose 1-phosphate  (cytosol)
   Genes: WP_090600670.1

16. Adenine phosphoribosyltransferase, EC 2.4.2.8
   Adenine + 5-Phospho-alpha-D-ribose 1-diphosphate => AMP + Diphosphate  (cytosol)
   Genes: WP_090601483.1

17. Adenylate kinase, EC 2.7.4.3
   AMP + ATP <=> 2 ADP  (cytosol)
   Genes: WP_090600488.1

18. Adentylate kinase (GTP), EC 2.7.4.4
   AMP + GTP <=> ADP + GDP  (cytosol)
   Genes: WP_090600488.1

19. Adenylate cyclase, EC 4.6.1.1
   ATP => CAMP + Diphosphate  (cytosol)
   Genes: WP_090601697.1 or WP_090602358.1 or WP_090605300.1 or WP_090608228.1 or WP_090608919.1 or WP_090609347.1 or (WP_090601501.1 and WP_090609497.1)

20. 3',5'-cyclic-nucleotide phosphodiesterase, EC 3.1.4.53
   CAMP + H2O => AMP + H+  (cytosol)
   Genes: WP_090602776.1 or WP_090608481.1

21. Adenosine kinase, EC 2.7.1.74
   Adenosine + ATP => ADP + AMP + H+  (cytosol)
   Genes: WP_090603401.1

22. Ap4A synthetase, EC 2.7.7
   2 ATP + H+ => P1,P4-Bis(5'-adenosyl) tetraphosphate + Diphosphate  (cytosol)
   Genes: WP_090607366.1

23. Ap4A hydrolase, EC 3.6.1.41
   P1,P4-Bis(5'-adenosyl) tetraphosphate + H2O => 2 ADP + 2 H+  (cytosol)
   Genes: WP_090601458.1

24. ATP amine hydrolysis (spontaneous), EC 3.5.4.18
   ATP + H+ + H2O => ITP + Ammonium  (cytosol)
   Genes: none (spontaneous)

25. Adentylate kinase (ITP)
   AMP + ITP <=> ADP + IDP  (cytosol)
   Genes: WP_090600488.1

26. Nucleoside triphosphate pyrophosphorylase (itp), EC 3.6.1.8
   H2O + ITP => H+ + IMP + Diphosphate  (cytosol)
   Genes: WP_090609494.1

27. Cytosine deaminase, EC 3.5.4.1
   Cytosine + H+ + H2O => Ammonium + Uracil  (cytosol)
   Genes: WP_090607803.1

28. Uracil phosphoribosyltransferase, EC 2.4.2.9
   5-Phospho-alpha-D-ribose 1-diphosphate + Uracil => Diphosphate + UMP  (cytosol)
   Genes: WP_090600668.1 or WP_090601536.1

29. UMP kinase, EC 2.7.4.4
   ATP + UMP <=> ADP + UDP  (cytosol)
   Genes: WP_090601189.1 or WP_090608941.1

30. Cytidine deaminase, EC 3.5.4.5
   Cytidine + H+ + H2O => Ammonium + Uridine  (cytosol)
   Genes: WP_090600657.1

31. Uridine kinase  ATPUridine, EC 2.7.1.48
   ATP + Uridine => ADP + H+ + UMP  (cytosol)

32. Cytidylate kinase (CMP), EC 2.7.4.25
   ATP + CMP <=> ADP + CDP  (cytosol)
   Genes: WP_090608941.1

33. Nucleoside-diphosphate kinase (ATP:CDP), EC 2.7.4.6
   ATP + CDP <=> ADP + CTP  (cytosol)
   Genes: WP_090604622.1

34. Nucleoside triphosphate pyrophosphorylase (ctp), EC 3.6.1.8
   CTP + H2O => CMP + H+ + Diphosphate  (cytosol)
   Genes: WP_090605865.1 or WP_090608650.1 or WP_090609538.1 or WP_090609606.1

35. Ribonucleoside-diphosphate reductase (CDP), EC 1.17.4.1
   CDP + Reduced thioredoxin => DCDP + H2O + Oxidized thioredoxin  (cytosol)
   Genes: WP_085221813.1 or WP_090597962.1 or (WP_090601030.1 and WP_090608623.1)

36. Cytidylate kinase (dCMP), EC 2.7.4.25
   ATP + DCMP <=> ADP + DCDP  (cytosol)
   Genes: WP_090608941.1

37. Nucleoside-diphosphate kinase (ATP:dCDP), EC 2.7.4.6
   ATP + DCDP <=> ADP + DCTP  (cytosol)
   Genes: WP_090604622.1

38. DCTP deaminase, EC 3.5.4.13
   DCTP + H+ + H2O => DUTP + Ammonium  (cytosol)
   Genes: WP_090599144.1

39. DUTP diphosphatase, EC 3.6.1.23
   DUTP + H2O => DUMP + H+ + Diphosphate  (cytosol)
   Genes: WP_090601329.1

40. Thymidylate synthase, EC 2.1.1.45
   DUMP + 5,10-Methylenetetrahydrofolate => 7,8-Dihydrofolate + DTMP  (cytosol)
   Genes: WP_090601275.1 or WP_090601280.1

41. DTMP kinase, EC 2.7.4.9
   ATP + DTMP <=> ADP + DTDP  (cytosol)
   Genes: WP_090600738.1

42. Nucleoside-diphosphate kinase (ATP:dTDP), EC 2.7.4.6
   ATP + DTDP <=> ADP + DTTP  (cytosol)
   Genes: WP_090604622.1

43. Nucleoside triphosphate pyrophosphorylase (dttp), EC 3.6.1.19
   DTTP + H2O => DTMP + H+ + Diphosphate  (cytosol)
   Genes: WP_090605865.1

44. Nucleoside-diphosphate kinase (ATP:dUDP), EC 2.7.4.6
   ATP + DUDP <=> ADP + DUTP  (cytosol)
   Genes: WP_090604622.1

45. Nucleoside triphosphate pyrophosphorylase (dctp), EC 3.6.1.65
   DCTP + H2O => DCMP + H+ + Diphosphate  (cytosol)
   Genes: WP_090605865.1 or WP_090608650.1 or WP_090609538.1 or WP_090609606.1

46. Diguanylate cyclase
   2 GTP => 2 Diphosphate + Cyclic diguanosine monophosphate  (cytosol)
   Genes: WP_090597830.1 or WP_090599792.1 or WP_090600710.1 or WP_090600832.1 or WP_090602834.1 or WP_090605935.1 or WP_090606197.1 or WP_090606235.1 or WP_090607797.1 or WP_090608952.1 or WP_090609073.1 or WP_090609576.1

47. GTP diphosphohydrolase, EC 3.6.1.5
   GTP + 2 H2O => GMP + 2 H+ + 2 Phosphate  (cytosol)
   Genes: WP_090608765.1

48. Guanylate kinase (GMP:ATP), EC 2.7.4.8
   ATP + GMP <=> ADP + GDP  (cytosol)
   Genes: WP_090608791.1

49. GTP amine hydrolysis (spontaneous)
   GTP + H+ + H2O => Ammonium + XTP  (cytosol)
   Genes: none (spontaneous)

50. Nucleoside triphosphate pyrophosphorylase (xtp), EC 3.6.1.66
   H2O + XTP => H+ + Diphosphate + Xanthosine 5'-phosphate  (cytosol)
   Genes: WP_090609494.1

51. Guanylate cyclase, EC 4.6.1.2
   GTP => 3',5'-Cyclic GMP + Diphosphate  (cytosol)
   Genes: WP_090608228.1 or WP_090609347.1

52. 3',5'-cyclic-nucleotide phosphodiesterase, EC 3.1.4.35
   3',5'-Cyclic GMP + H2O => GMP + H+  (cytosol)
   Genes: WP_090608481.1

53. Linear diguanylate phosphodiesterase
   H2O + 5-Phosphoguanylyl(3->5)guanosine => 2 GMP + H+  (cytosol)

54. Nucleoside-diphosphate kinase (ATP:GDP), EC 2.7.4.6
   ATP + GDP <=> ADP + GTP  (cytosol)
   Genes: WP_090604622.1

55. Nucleoside-diphosphate kinase (ATP:UDP), EC 2.7.4.6
   ATP + UDP <=> ADP + UTP  (cytosol)
   Genes: WP_090604622.1

56. Nucleoside triphosphate pyrophosphorylase (utp), EC 3.6.1.8
   H2O + UTP => H+ + Diphosphate + UMP  (cytosol)
   Genes: WP_090605865.1

57. Nicotinate-nucleotide adenylyltransferase, EC 2.7.7.18
   ATP + H+ + Nicotinate D-ribonucleotide <=> Deamino-NAD+ + Diphosphate  (cytosol)
   Genes: WP_090604055.1

58. Nucleoside triphosphate pyrophosphorylase (gtp), EC 3.6.1.8
   GTP + H2O => GMP + H+ + Diphosphate  (cytosol)
   Genes: WP_090605865.1

59. Nucleoside triphosphate pyrophosphorylase (atp), EC 3.6.1.8
   ATP + H2O => AMP + H+ + Diphosphate  (cytosol)
   Genes: WP_090605865.1

60. Nucleoside triphosphate tripolyhydrolase
   GTP + H2O => Guanosine + Inorganic triphosphate  (cytosol)
   Genes: WP_090609315.1

61. Ribonucleoside-diphosphate reductase (ADP), EC 1.17.4.1
   ADP + Reduced thioredoxin => DADP + H2O + Oxidized thioredoxin  (cytosol)
   Genes: WP_085221813.1 or WP_090597962.1

62. Deoxyadenylate kinase, EC 2.7.4.3
   ATP + DAMP <=> ADP + DADP  (cytosol)
   Genes: WP_090597949.1

63. Nucleoside-diphosphate kinase (ATP:dADP), EC 2.7.4.6
   ATP + DADP <=> ADP + DATP  (cytosol)
   Genes: WP_090604622.1

64. DATP amine hydrolysis (spontaneous)
   DATP + H+ + H2O => DITP + Ammonium  (cytosol)
   Genes: none (spontaneous)

65. Nucleoside triphosphate pyrophosphorylase (ditp), EC 3.6.1.66
   DITP + H2O => DIMP + H+ + Diphosphate  (cytosol)
   Genes: WP_090609494.1

66. 5'-nucleotidase (dIMP)
   DIMP + H2O => Deoxyinosine + Phosphate  (cytosol)

67. Nucleoside triphosphate pyrophosphorylase (datp), EC 3.6.1.19
   DATP + H2O => DAMP + H+ + Diphosphate  (cytosol)
   Genes: WP_090605865.1

68. Ribonucleoside-diphosphate reductase (GDP), EC 1.17.4.1
   GDP + Reduced thioredoxin => DGDP + H2O + Oxidized thioredoxin  (cytosol)
   Genes: WP_085221813.1 or WP_090597962.1 or (WP_090601030.1 and WP_090608623.1)

69. Deoxyguanylate kinase (dGMP:ATP), EC 2.7.4.8
   ATP + DGMP <=> ADP + DGDP  (cytosol)
   Genes: WP_090608791.1

70. Nucleoside-diphosphate kinase (ATP:dGDP), EC 2.7.4.6
   ATP + DGDP <=> ADP + DGTP  (cytosol)
   Genes: WP_090604622.1

71. Nucleoside triphosphate pyrophosphorylase (dgtp), EC 3.6.1.19
   DGTP + H2O => DGMP + H+ + Diphosphate  (cytosol)
   Genes: WP_090605865.1

72. Nucleoside triphosphate tripolyhydrolase, EC 3.1.5.1
   DGTP + H2O => Deoxyguanosine + Inorganic triphosphate  (cytosol)
   Genes: WP_090609315.1

73. Ribonucleoside-diphosphate reductase (UDP), EC 1.17.4.1
   Reduced thioredoxin + UDP => DUDP + H2O + Oxidized thioredoxin  (cytosol)
   Genes: WP_085221813.1 or WP_090597962.1

74. Ribonucleoside-triphosphate reductase (GTP) (flavodoxin)
   GTP + Flavodoxin (reduced) - obsolete => DGTP + H2O + Flavodoxin (oxidized) - obsolete  (cytosol)

Genes: WP_090600659.1, WP_090604735.1, WP_090600488.1, WP_090601697.1, WP_090602358.1, WP_090605300.1, WP_090608228.1, WP_090608919.1, WP_090609347.1, WP_090601501.1, WP_090609497.1, WP_090603401.1, WP_090601483.1, WP_090601458.1, WP_090607366.1, WP_090607803.1, WP_090600657.1, WP_090608941.1, WP_090597949.1, WP_090599144.1, WP_090608791.1, WP_090597830.1, WP_090599792.1, WP_090600710.1, WP_090600832.1, WP_090602834.1, WP_090605935.1, WP_090606197.1, WP_090606235.1, WP_090607797.1, WP_090608952.1, WP_090609073.1, WP_090609576.1, WP_090600738.1, WP_090601329.1, WP_090608765.1, WP_090603734.1, WP_090599274.1, WP_090607410.1, WP_090600610.1, WP_090604622.1, WP_090604055.1, WP_090605865.1, WP_090609494.1, WP_090608650.1, WP_090609538.1, WP_090609606.1, WP_090609315.1, WP_090602776.1, WP_090608481.1, WP_090600670.1, WP_085221813.1, WP_090597962.1, WP_090601030.1, WP_090608623.1, WP_090600658.1, WP_090601275.1, WP_090601280.1, WP_090601189.1, WP_090600668.1, WP_090601536.1

Subsystem: Nucleotide Salvage Pathway